Organism: Oryza barthii
Source: ObarthiiCyc enzyme list, placed on PMN pathways by enzyme name (computationally predicted pathway/genome database)

Reactions in order:
1. a 2,3,4-saturated (3R)-3-hydroxyacyl-CoA <=> a 2,3,4-saturated (3S)-3-hydroxyacyl-CoA (EC 5.1.2.3)
   enzyme: 3-hydroxybutyryl-CoA epimerase, encoded by OBART07G03660, OBART05G03850, OBART01G14610, OBART05G13430, OBART02G11970
2. a 2,3,4-saturated (3R)-3-hydroxyacyl-CoA => a (2E)-2-enoyl-CoA + H2O (EC 4.2.1.119)
   enzyme: D-specific enoyl-CoA hydratase, encoded by OBART02G33720, OBART06G07080, OBART05G05630, OBART09G18380, OBART01G15130
3. a (2E,4Z)-2,4-dienoyl-CoA + NADPH + H+ => a (3E)-3-enoyl-CoA + NADP+ (EC 1.3.1.124)
   enzyme: 2,4-dienoyl-CoA reductase, encoded by OBART04G25600
4. a (3E)-3-enoyl-CoA <=> a (2E)-2-enoyl-CoA (EC 5.3.3.8)
   enzyme: enoyl-CoA isomerase, encoded by OBART11G09320, OBART11G09330, OBART11G09340, OBART11G09550, OBART07G03660, OBART05G03850, OBART01G14610, OBART05G13430, OBART05G23530, OBART02G11970
5. a (2E)-2-enoyl-CoA + H2O <=> a 2,3,4-saturated (3S)-3-hydroxyacyl-CoA (EC 4.2.1.17)
   enzyme: enoyl-CoA hydratase, encoded by OBART07G03660, OBART05G03850, OBART01G14610, OBART05G13430, OBART02G11970, OBART02G26370
   follows step 2

Genes (17): OBART07G03660, OBART05G03850, OBART01G14610, OBART05G13430, OBART02G11970, OBART02G33720, OBART06G07080, OBART05G05630, OBART09G18380, OBART01G15130, OBART04G25600, OBART11G09320, OBART11G09330, OBART11G09340, OBART11G09550, OBART05G23530, OBART02G26370

The pathway described above is: unsaturated, even numbered fatty acid β-oxidation

Identifier: PWY-5138
Synonyms: fatty acid β-oxidation IV (unsaturated, even number)
Pathway class: Fatty Acid Degradation
Evidence in the reference record: computational

Summary (from the reference record of this pathway):
Some of the most prevalent fatty acids in lipid storage tissues, such as linoleate and α-linolenate, contain cis-double bonds on even-numbered carbons. When such fatty acids are processed by the first enzyme of the core β-oxidation pathway, short-chain acyl-CoA oxidase (see fatty acid β-oxidation II (peroxisome)), they are converted into a (2E,4Z)-2,4-dienoyl-CoA. This intermediate cannot proceed directly through the core β-oxidation pathway, and must be processed via either of two alternative routes. In the first route a (2E,4Z)-2,4-dienoyl-CoA enters the so called reductase/isomerase pathway, which involves the enzymes 2,4-dienoyl-CoA reductase and delta-3, delta2-enoyl-CoA isomerase. In this route the dienoyl-CoA is converted to a (2E)-2-enoyl-CoA, which can be processed further by the core β-oxidation pathway. Alternatively, a (2E,4Z)-2,4-dienoyl-CoA can be converted to a (2Z)-2-enoyl-CoA through one more cycle of core beta-oxidation pathway. A cis-2-enoyl-CoA cannot be completely degraded via the core β-oxidation pathway since its hydratation yields a 2,3,4-saturated (3R)-3-hydroxyacyl-CoA which is not a substrate for ENZRXN-12592. Thus, the D-3-hydroxyacyl-CoA enters the so called epimerase pathway that involves converting a 2,3,4-saturated (3R)-3-hydroxyacyl-CoA to a 2,3,4-saturated (3S)-3-hydroxyacyl-CoA by ENZRXN-12606. Alternatively, this conversion can be performed by two stereo-specific enoyl-CoA hydratases. The L-3-hydroxyacyl-CoA then returns to the core β-oxidation pathway for complete degradation. The ENZRXN-12609 and ENZRXN-12606 activities, together with two enzyme activities also found in the core β-oxidation pathway, namely ENZRXN-12601 (2-enoyl-CoA hydratase I) and ENZRXN-12592, are attributed to a single multifunctional protein (MFP). Studies in Cucumis sativus cotyledon suggested the epimerase pathway is much more effective than the reductase/isomerase pathway [PMID 1879422], whereas studies in Arabidopsis thaliana indicated that both pathways have a similar contribution [PMID 11080293].
